Pentose phosphate pathway in Aspergillus alliaceus

Class: Carbohydrate degradation. Proteins placed by automatic annotation (unreviewed entries).

Sub-pathway: D-ribose 5-phosphate from D-ribulose 5-phosphate (non-oxidative stage)
Step 1 of 1: ribose-5-phosphate isomerase (EC 5.3.1.6). Genes: RKI1 (ETB97_006104, A0A5N6G8V8)
  aldehydo-D-ribose 5-phosphate = D-ribulose 5-phosphate [RHEA:14657]

Sub-pathway: D-glyceraldehyde 3-phosphate and beta-D-fructose 6-phosphate from D-ribose 5-phosphate and D-xylulose 5-phosphate (non-oxidative stage)
Step 2 of 3: transaldolase (EC 2.2.1.2). Genes: TAL1 (ETB97_002953, A0A5N6FT09), ETB97_012395 (A0A8H6A7Y4)
  D-sedoheptulose 7-phosphate + D-glyceraldehyde 3-phosphate = D-erythrose 4-phosphate + beta-D-fructose 6-phosphate [RHEA:17053]

Sub-pathway: D-ribulose 5-phosphate from D-glucose 6-phosphate (oxidative stage)
Step 1 of 3: glucose-6-phosphate dehydrogenase (NADP(+)) (EC 1.1.1.49); glucose-6-phosphate dehydrogenase [NAD(P)(+)] (EC 1.1.1.363). Genes: ZWF1 (ETB97_006553, A0A5N6FGX4)
  D-glucose 6-phosphate + NADP(+) = 6-phospho-D-glucono-1,5-lactone + NADPH + H(+) [RHEA:15841]
Step 2 of 3: 6-phosphogluconolactonase (EC 3.1.1.31). Genes: SOL1 (ETB97_006168, A0A5N6FU91)
  6-phospho-D-glucono-1,5-lactone + H2O = 6-phospho-D-gluconate + H(+) [RHEA:12556]
Step 3 of 3: phosphogluconate dehydrogenase (NADP(+)-dependent, decarboxylating) (EC 1.1.1.44). Genes: ETB97_011773 (A0A8H6E7H4), ETB97_010689 (A0A8H6EBL5)
  6-phospho-D-gluconate + NADP(+) = D-ribulose 5-phosphate + CO2 + NADPH [RHEA:10116]

Sub-pathway: D-xylulose 5-phosphate from D-ribulose 5-phosphate (non-oxidative stage)
Step 1 of 1: ribulose-phosphate 3-epimerase (EC 5.1.3.1). Genes: RPE1 (ETB97_008550, A0A5N6FPV7)
  D-ribulose 5-phosphate = D-xylulose 5-phosphate [RHEA:13677]
